366616.6 (emmamglass/ProbioticsAndWomensHealth): Exchange and demand reactions
Organism: Haematobacter missouriensis
45 reactions.

Boundary reactions, extracellular, both ways: K+; Pyridoxol; Deoxycytidine; Fe2+; PAN; Citrulline; Folate; Oxaloacetate; Riboflavin; L-Leucine; Mn2+; Co2+; Thiamin; L-Tyrosine; Mg; Phosphate; Na+; Cl-; L-Methionine; Citrate; L-Valine; Ca2+; Nicotinamide; L-Tryptophan; L-Phenylalanine; Adenosine; BIOT; H2O; H+; L-Alanine; L-Arginine; L-Asparagine; L-Aspartate; L-Cysteine; L-Glutamine; L-Glutamate; Glycine; L-Histidine; L-Isoleucine; L-Lysine; L-Proline; L-Serine; L-Threonine; D-Glucose.

Boundary reactions, cytosol, leaves the system: Biomass.